MapMan bin: Cell cycle organisation > mitosis and meiosis > meiotic recombination > meiotic crossover > class I interference-sensitive crossover pathway > SHOC1-PTD heterodimer > component PTD
Species: Populus trichocarpa
Database: MapMan bin assignment (PLAZA 5.0)
Identifier: 13.3.5.5.1.4.1
Parent bin: Cell cycle organisation > mitosis and meiosis > meiotic recombination > meiotic crossover > class I interference-sensitive crossover pathway > SHOC1-PTD heterodimer

Genes assigned to this bin (1):
- LOC7459110 (protein PARTING DANCERS)
